# Phytohormone action > abscisic acid

Organism: Carpinus fangiana
Source: MapMan bin assignment (PLAZA 5.0)

Phytohormone action > abscisic acid > biosynthesis (7):
Cfa010233, Cfa000934, Cfa014903, Cfa010864, Cfa026809, Cfa004025, Cfa019450

Phytohormone action > abscisic acid > perception and signalling (23):
Cfa001259, Cfa017946, Cfa008528, Cfa007828, Cfa003707, Cfa019657, Cfa001450, Cfa010179, Cfa016819, Cfa014972, Cfa009883, Cfa016371, Cfa003816, Cfa003561, Cfa011530, Cfa021484, Cfa000615, Cfa010939, Cfa017843, Cfa012438, Cfa017128, Cfa014974, Cfa016075

Phytohormone action > abscisic acid > conjugation and degradation (4):
Cfa018556, Cfa012303, Cfa004524, Cfa012304

Identifier: 11.1
Parent bin: Phytohormone action
Child terms with annotated genes: Phytohormone action > abscisic acid > biosynthesis (7); Phytohormone action > abscisic acid > perception and signalling (23); Phytohormone action > abscisic acid > conjugation and degradation (4)
